Thhalv10001222m.g targets
Eutrema salsugineum, PlantRegMap

Method: promoter scan with the factor's binding motif, no further support

Genes with the motif in their promoter (257):
Thhalv10000120m.g Thhalv10000127m.g Thhalv10000314m.g Thhalv10000318m.g Thhalv10000350m.g Thhalv10000390m.g Thhalv10000428m.g Thhalv10000492m.g Thhalv10000671m.g Thhalv10000687m.g Thhalv10001000m.g Thhalv10001065m.g Thhalv10001269m.g Thhalv10001292m.g Thhalv10001345m.g Thhalv10001400m.g Thhalv10001571m.g Thhalv10001676m.g Thhalv10001728m.g Thhalv10001738m.g Thhalv10001895m.g Thhalv10001971m.g Thhalv10002041m.g Thhalv10002088m.g Thhalv10002197m.g
Thhalv10002233m.g Thhalv10002235m.g Thhalv10002249m.g Thhalv10002281m.g Thhalv10002371m.g Thhalv10002375m.g Thhalv10002445m.g Thhalv10002663m.g Thhalv10002676m.g Thhalv10002911m.g Thhalv10002984m.g Thhalv10002989m.g Thhalv10003032m.g Thhalv10003270m.g Thhalv10003285m.g Thhalv10003491m.g Thhalv10003566m.g Thhalv10004002m.g Thhalv10004075m.g Thhalv10004339m.g Thhalv10004371m.g Thhalv10004376m.g Thhalv10004493m.g Thhalv10004782m.g Thhalv10004882m.g
Thhalv10004911m.g Thhalv10005099m.g Thhalv10005214m.g Thhalv10005405m.g Thhalv10005688m.g Thhalv10005696m.g Thhalv10005710m.g Thhalv10005720m.g Thhalv10005999m.g Thhalv10006242m.g Thhalv10006260m.g Thhalv10006291m.g Thhalv10006321m.g Thhalv10006345m.g Thhalv10006677m.g Thhalv10006901m.g Thhalv10007006m.g Thhalv10007269m.g Thhalv10007292m.g Thhalv10007387m.g Thhalv10007489m.g Thhalv10007545m.g Thhalv10007975m.g Thhalv10008025m.g Thhalv10008228m.g
Thhalv10008290m.g Thhalv10008317m.g Thhalv10008592m.g Thhalv10008759m.g Thhalv10009041m.g Thhalv10009167m.g Thhalv10009448m.g Thhalv10009505m.g Thhalv10009567m.g Thhalv10009685m.g Thhalv10009814m.g Thhalv10009815m.g Thhalv10009816m.g Thhalv10009988m.g Thhalv10009997m.g Thhalv10010089m.g Thhalv10010630m.g Thhalv10010715m.g Thhalv10010773m.g Thhalv10010997m.g Thhalv10011171m.g Thhalv10011236m.g Thhalv10011466m.g Thhalv10011486m.g Thhalv10011508m.g
Thhalv10011597m.g Thhalv10011682m.g Thhalv10011785m.g Thhalv10011828m.g Thhalv10011942m.g Thhalv10012508m.g Thhalv10012648m.g Thhalv10012809m.g Thhalv10013126m.g Thhalv10013341m.g Thhalv10013360m.g Thhalv10013404m.g Thhalv10013505m.g Thhalv10013861m.g Thhalv10013879m.g Thhalv10013907m.g Thhalv10014252m.g Thhalv10014339m.g Thhalv10014358m.g Thhalv10014436m.g Thhalv10014660m.g Thhalv10014686m.g Thhalv10014702m.g Thhalv10014782m.g Thhalv10014810m.g
Thhalv10014817m.g Thhalv10014927m.g Thhalv10015419m.g Thhalv10015461m.g Thhalv10015557m.g Thhalv10015668m.g Thhalv10015711m.g Thhalv10015782m.g Thhalv10015900m.g Thhalv10016082m.g Thhalv10016097m.g Thhalv10016143m.g Thhalv10016348m.g Thhalv10016539m.g Thhalv10016605m.g Thhalv10016656m.g Thhalv10016668m.g Thhalv10016712m.g Thhalv10016933m.g Thhalv10017103m.g Thhalv10017113m.g Thhalv10017467m.g Thhalv10017482m.g Thhalv10017606m.g Thhalv10017640m.g
Thhalv10017655m.g Thhalv10017665m.g Thhalv10017711m.g Thhalv10017864m.g Thhalv10017962m.g Thhalv10017971m.g Thhalv10018091m.g Thhalv10018365m.g Thhalv10018453m.g Thhalv10018604m.g Thhalv10018946m.g Thhalv10019295m.g Thhalv10019390m.g Thhalv10019391m.g Thhalv10019783m.g Thhalv10019794m.g Thhalv10019798m.g Thhalv10019947m.g Thhalv10020033m.g Thhalv10020193m.g Thhalv10020247m.g Thhalv10020606m.g Thhalv10020704m.g Thhalv10020718m.g Thhalv10021069m.g
Thhalv10021080m.g Thhalv10021187m.g Thhalv10021208m.g Thhalv10021235m.g Thhalv10021313m.g Thhalv10021345m.g Thhalv10021368m.g Thhalv10021390m.g Thhalv10021399m.g Thhalv10021426m.g Thhalv10021519m.g Thhalv10021553m.g Thhalv10021570m.g Thhalv10021740m.g Thhalv10021755m.g Thhalv10021923m.g Thhalv10021932m.g Thhalv10021944m.g Thhalv10022069m.g Thhalv10022071m.g Thhalv10022151m.g Thhalv10022168m.g Thhalv10022244m.g Thhalv10022330m.g Thhalv10022355m.g
Thhalv10022385m.g Thhalv10022510m.g Thhalv10022565m.g Thhalv10022689m.g Thhalv10022763m.g Thhalv10023193m.g Thhalv10023471m.g Thhalv10023605m.g Thhalv10023627m.g Thhalv10023990m.g Thhalv10024025m.g Thhalv10024062m.g Thhalv10024154m.g Thhalv10024254m.g Thhalv10024307m.g Thhalv10024447m.g Thhalv10025004m.g Thhalv10025116m.g Thhalv10025342m.g Thhalv10025517m.g Thhalv10025613m.g Thhalv10025752m.g Thhalv10025784m.g Thhalv10025847m.g Thhalv10025944m.g
Thhalv10026020m.g Thhalv10026167m.g Thhalv10026279m.g Thhalv10026320m.g Thhalv10026502m.g Thhalv10026560m.g Thhalv10026656m.g Thhalv10026761m.g Thhalv10026858m.g Thhalv10026989m.g Thhalv10027008m.g Thhalv10027191m.g Thhalv10027284m.g Thhalv10027427m.g Thhalv10027592m.g Thhalv10027665m.g Thhalv10027670m.g Thhalv10027915m.g Thhalv10028211m.g Thhalv10028216m.g Thhalv10028445m.g Thhalv10028604m.g Thhalv10028730m.g Thhalv10028881m.g Thhalv10028900m.g
Thhalv10029170m.g Thhalv10029266m.g Thhalv10029278m.g Thhalv10029396m.g Thhalv10029473m.g Thhalv10029515m.g Thhalv10029517m.g
